L-tryptophan degradation via kynurenine pathway in Nocardiopsis flavescens

Class: Amino-acid degradation. Proteins placed by automatic annotation (unreviewed entries).

Sub-pathway: L-kynurenine from L-tryptophan
Step 1 of 2: tryptophan 2,3-dioxygenase (EC 1.13.11.11). Genes: kynA (SAMN05421803_102314, A0A1M6EKG5)
  L-tryptophan + O2 = N-formyl-L-kynurenine [RHEA:24536]
